L-isoleucine biosynthesis in Natrarchaeobaculum sulfurireducens

Class: Amino-acid biosynthesis. Proteins placed by automatic annotation (unreviewed entries).

Sub-pathway: L-isoleucine from 2-oxobutanoate
Step 1 of 4: acetolactate synthase (EC 2.2.1.6). Genes: AArcMg_0805 (A0A346PMT1)
  2 pyruvate + H(+) = (2S)-2-acetolactate + CO2 [RHEA:25249]
Step 2 of 4: ketol-acid reductoisomerase (NADP(+)) (EC 1.1.1.86); ketol-acid reductoisomerase [NAD(P)(+)] (EC 1.1.1.383); ketol-acid reductoisomerase (NAD(+)) (EC 1.1.1.382). Genes: ilvC (AArcMg_0803, A0A346PMS9)
  (2R)-2,3-dihydroxy-3-methylbutanoate + NADP(+) = (2S)-2-acetolactate + NADPH + H(+) [RHEA:22068]
  (2R,3R)-2,3-dihydroxy-3-methylpentanoate + NADP(+) = (S)-2-ethyl-2-hydroxy-3-oxobutanoate + NADPH + H(+) [RHEA:13493]
  (2R)-2,3-dihydroxy-3-methylbutanoate + NAD(+) = (2S)-2-acetolactate + NADH + H(+) [RHEA:30627]
Step 3 of 4: dihydroxy-acid dehydratase (EC 4.2.1.9). Genes: ilvD (AArcMg_2234, A0A346PE41)
  (2R)-2,3-dihydroxy-3-methylbutanoate = 3-methyl-2-oxobutanoate + H2O [RHEA:24809]
  (2R,3R)-2,3-dihydroxy-3-methylpentanoate = (S)-3-methyl-2-oxopentanoate + H2O [RHEA:27694]
Step 4 of 4: branched-chain-amino-acid transaminase (EC 2.6.1.42). Genes: ilvE (AArcMg_2893, A0A346PTN7)
  L-leucine + 2-oxoglutarate = 4-methyl-2-oxopentanoate + L-glutamate [RHEA:18321]
  L-isoleucine + 2-oxoglutarate = (S)-3-methyl-2-oxopentanoate + L-glutamate [RHEA:24801]
  L-valine + 2-oxoglutarate = 3-methyl-2-oxobutanoate + L-glutamate [RHEA:24813]

Not placed at a step:
Other members. Genes: AArcMg_0804 (A0A346PHN4), AArcMg_2946 (A0A346PTT9)
